Organism: Histidinibacterium aquaticum. Proteins placed by automatic annotation (unreviewed entries).

Member: glycerol-3-phosphate dehydrogenase [NAD(P)(+)] (EC 1.1.1.94); glycerol-3-phosphate dehydrogenase (NAD(+)) (EC 1.1.1.8). Genes: gpsA (F3S47_13310, A0A5J5GG99)
  sn-glycerol 3-phosphate + NAD(+) = dihydroxyacetone phosphate + NADH + H(+) [RHEA:11092]
  sn-glycerol 3-phosphate + NADP(+) = dihydroxyacetone phosphate + NADPH + H(+) [RHEA:11096]

Pathway: glycerophospholipid metabolism (membrane lipid metabolism) in Histidinibacterium aquaticum.
